Organism: Alteromonas marina. Proteins placed by automatic annotation (unreviewed entries).

Other members. Genes: RJ41_09770 (A0A0B3Z517)

Pathway: nitrate reduction (assimilation) (nitrogen metabolism) in Alteromonas marina.
